L-proline biosynthesis in Neisseria brasiliensis

Class: Amino-acid biosynthesis. Proteins placed by automatic annotation (unreviewed entries).

Sub-pathway: L-glutamate 5-semialdehyde from L-glutamate
Step 1 of 2: glutamate 5-kinase (EC 2.7.2.11). Genes: proB (GJU80_05685, A0A7X2GXU3)
  L-glutamate + ATP = L-glutamyl 5-phosphate + ADP [RHEA:14877]
Step 2 of 2: glutamate-5-semialdehyde dehydrogenase (EC 1.2.1.41). Genes: proA (GJU80_01630, A0A5Q3S330)
  L-glutamate 5-semialdehyde + phosphate + NADP(+) = L-glutamyl 5-phosphate + NADPH + H(+) [RHEA:19541]

Sub-pathway: L-proline from L-glutamate 5-semialdehyde
Step 1 of 1: pyrroline-5-carboxylate reductase (EC 1.5.1.2). Genes: proC (GJU80_06540, A0A5Q3RZK3)
  L-proline + NAD(+) = (S)-1-pyrroline-5-carboxylate + NADH + 2 H(+) [RHEA:14105]
  L-proline + NADP(+) = (S)-1-pyrroline-5-carboxylate + NADPH + 2 H(+) [RHEA:14109]
